Pathway: Retinol metabolism - Ochotona curzoniae (black-lipped pika)
KEGG pathway ocz00830
Organism: Ochotona curzoniae (black-lipped pika) (Eukaryotes > Animals > Mammals > Lagomorpha)
Genes are placed on KEGG's reference pathway by orthology. The organism may not use every step.
Class: Metabolism > Metabolism of cofactors and vitamins

## Reactions
- beta-Carotene => Retinal. beta-Carotene + Oxygen <=> 2 Retinal (R00032, EC 1.13.11.63). Catalysed by beta-carotene 15,15'-dioxygenase: BCO1 (121157695).
- Retinal => Retinoate. Retinal + NAD+ + H2O <=> Retinoate + NADH + H+ (R02123, EC 1.2.1.36). Catalysed by retinal dehydrogenase: ALDH1A3 (121148637), ALDH1A2 (121149063), ALDH1A1 (121162022).
- Retinoate => all-trans-Retinoyl-beta-glucuronide. Retinoate + UDP-glucuronate <=> all-trans-Retinoyl-beta-glucuronide + UDP (R02902, EC 2.4.1.17). Catalysed by glucuronosyltransferase: 121147041, 121147054, 121147067, 121147087, 121147581, 121151119, 121151165, 121151167.
- Retinoate => all-trans-18-Hydroxyretinoic acid. Retinoate + [Reduced NADPH---hemoprotein reductase] + Oxygen <=> all-trans-18-Hydroxyretinoic acid + [Oxidized NADPH---hemoprotein reductase] + H2O (R08390, EC 1.14.14.1, 1.14.14.-). Catalysed by cytochrome P450 family 1 subfamily A1: 121148292; cytochrome P450 family 2 subfamily A: 121153846; cytochrome P450 family 26 subfamily A: 121164322; cytochrome P450 family 26 subfamily B: 121165316; cytochrome P450 family 26 subfamily C: 121164321; cytochrome P450 family 2 subfamily C18: 121164027.
- Retinoate => all-trans-5,6-Epoxyretinoic acid. Retinoate + NADPH + H+ + Oxygen <=> all-trans-5,6-Epoxyretinoic acid + NADP+ + H2O (R08391, EC 1.14.14.1). Catalysed by cytochrome P450 family 2 subfamily A: 121153846; cytochrome P450 family 2 subfamily S1: 121153844.
- Retinoate => all-trans-4-Hydroxyretinoic acid. Retinoate + [Reduced NADPH---hemoprotein reductase] + Oxygen <=> all-trans-4-Hydroxyretinoic acid + [Oxidized NADPH---hemoprotein reductase] + H2O (R08392, EC 1.14.14.1, 1.14.14.-). Catalysed by cytochrome P450 family 1 subfamily A1: 121148292; cytochrome P450 family 2 subfamily A: 121153846; cytochrome P450 family 2 subfamily S1: 121153844; cytochrome P450 family 26 subfamily A: 121164322; cytochrome P450 family 26 subfamily B: 121165316; cytochrome P450 family 26 subfamily C: 121164321; cytochrome P450 family 2 subfamily C18: 121164027.
- Retinal => Retinoate. Retinal + Oxygen + H2O <=> Retinoate + Hydrogen peroxide (R02125, EC 1.2.3.1). Catalysed by aldehyde oxidase: AOX1 (121150772), 121150773, 121150949.
- 11-cis-Retinal <=> 11-cis-Retinol. 11-cis-Retinol + NAD+ <=> 11-cis-Retinal + NADH + H+ (R03048, EC 1.1.1.315, 1.1.1.-). Catalysed by 11-cis-retinol dehydrogenase / 3alpha-hydroxysteroid dehydrogenase: RDH5 (121159102); retinol dehydrogenase 10: RDH10 (121165670).
- 11-cis-Retinol => 11-cis-Retinyl palmitate. Palmitoyl-CoA + 11-cis-Retinol <=> CoA + 11-cis-Retinyl palmitate (R08381, EC 2.3.1.76). Catalysed by diacylglycerol O-acyltransferase 1: DGAT1 (121163896).
- 11-cis-Retinol => 11-cis-Retinyl palmitate. Palmitoylphosphatidylcholine + 11-cis-Retinol <=> 11-cis-Retinyl palmitate + 2-Acyl-sn-glycero-3-phosphocholine (R08389, EC 2.3.1.135). Catalysed by phosphatidylcholine-retinol O-acyltransferase: LRAT (121147543).
- 11-cis-Retinal <=> 11-cis-Retinol. 11-cis-Retinol + NADP+ <=> 11-cis-Retinal + NADPH + H+ (R08380, EC 1.1.1.-). Catalysed by retinol dehydrogenase 10: RDH10.
- 9-cis-Retinol <=> 9-cis-Retinal. 9-cis-Retinol + NAD+ <=> 9-cis-Retinal + NADH + H+ (R08382, EC 1.1.1.315). Catalysed by 11-cis-retinol dehydrogenase / 3alpha-hydroxysteroid dehydrogenase: RDH5.
- 9-cis-Retinal => 9-cis-Retinoic acid. 9-cis-Retinal + Oxygen + H2O <=> 9-cis-Retinoic acid + Hydrogen peroxide (R08384, EC 1.2.3.1). Catalysed by aldehyde oxidase: AOX1, 121150773, 121150949.
- 9-cis-Retinal => 9-cis-Retinoic acid. 9-cis-Retinal + NAD+ + H2O <=> 9-cis-Retinoic acid + NADH + H+ (R08385, EC 1.2.1.36). Catalysed by retinal dehydrogenase: ALDH1A3, ALDH1A2, ALDH1A1.
- 9-cis-Retinol <=> 9-cis-Retinal. 9-cis-Retinol + NADP+ <=> 9-cis-Retinal + NADPH + H+ (R08383, EC 1.1.1.-). Catalysed by dehydrogenase/reductase SDR family member 4: 121149471; retinol dehydrogenase 12: RDH12 (121153150).
- Retinol <=> Retinal. Retinol + NAD+ <=> Retinal + NADH + H+ (R02124, EC 1.1.1.1, 1.1.1.105). Catalysed by S-(hydroxymethyl)glutathione dehydrogenase / alcohol dehydrogenase: ADH5 (121147173); all-trans-retinol dehydrogenase (NAD+): SDR16C5 (121151360); dehydrogenase/reductase SDR family member 7C: DHRS7C (121170237).
- Retinol => Retinyl ester. Acyl-CoA + Retinol <=> CoA + Retinyl ester (R02366, EC 2.3.1.76). Catalysed by diacylglycerol O-acyltransferase 1: DGAT1; diacylglycerol O-acyltransferase 2-like protein 4: AWAT2 (121170852).
- Retinol <=> Retinyl palmitate. Palmitoyl-CoA + Retinol <=> CoA + Retinyl palmitate (R02367, EC 2.3.1.76). Catalysed by diacylglycerol O-acyltransferase 1: DGAT1; diacylglycerol O-acyltransferase 2-like protein 4: AWAT2.
- Retinol => all-trans-13,14-Dihydroretinol. all-trans-13,14-Dihydroretinol + Acceptor <=> Retinol + Reduced acceptor (R07163, EC 1.3.99.23). Catalysed by all-trans-retinol 13,14-reductase: RETSAT (121165134).
- Retinol <=> Retinal. Retinol + NADP+ <=> Retinal + NADPH + H+ (R08379, EC 1.1.1.300, 1.1.1.-). Catalysed by short-chain dehydrogenase/reductase 3: DHRS3 (121161511); dehydrogenase/reductase SDR family member 4: 121149471; retinol dehydrogenase 8: RDH8 (121160408); retinol dehydrogenase 10: RDH10; retinol dehydrogenase 12: RDH12; retinol dehydrogenase 13: RDH13 (121154941).
- Retinol => Retinyl ester. Phosphatidylcholine + Retinol <=> 2-Acyl-sn-glycero-3-phosphocholine + Retinyl ester (R08387, EC 2.3.1.135). Catalysed by phosphatidylcholine-retinol O-acyltransferase: LRAT.
- Retinyl ester => 11-cis-Retinol. Retinyl ester + H2O <=> 11-cis-Retinol + Fatty acid (R08388, EC 3.1.1.64). Catalysed by retinoid isomerohydrolase / lutein isomerase: RPE65 (121160977).
- Retinol => all-trans-3,4-Didehydroretinol. Retinol + 2 Reduced adrenal ferredoxin + 2 H+ + Oxygen <=> all-trans-3,4-Didehydroretinol + 2 Oxidized adrenal ferredoxin + 2 H2O (R11952, EC 1.14.19.53). Catalysed by all-trans-retinol 3,4-desaturase: 121150360.
